Ribosome - Sander vitreus (walleye)
KEGG pathway svit03010
Organism: Sander vitreus (walleye) (Eukaryotes > Animals > Fishes > other Teleostei)
The steps and any description are KEGG's general ones. This genome's genes are matched to them by orthology.
Only part of this genome's gene assignments is listed here.
Class: Genetic Information Processing > Translation

Genes
- 144514506: 28S ribosomal RNA [K01982]
- mrpl11 (144524278): large subunit ribosomal protein L11 [K02867]
- rpl11 (144529144): large subunit ribosomal protein L11e [K02868]
- rpl12 (144520944): large subunit ribosomal protein L12e [K02870]
- mrpl14 (144532030): large subunit ribosomal protein L14 [K02874]
- rpl15 (144529137): large subunit ribosomal protein L15e [K02877]
- mrpl16 (144515758): large subunit ribosomal protein L16 [K02878]
- mrpl18 (144524976): large subunit ribosomal protein L18 [K02881]
- rpl18a (144532588): large subunit ribosomal protein L18Ae [K02882]
- rpl21 (144536840): large subunit ribosomal protein L21e [K02889]
- mrpl23 (144522457): large subunit ribosomal protein L23 [K02892]
- rpl23 (144530265): large ribosomal subunit protein uL14 [K02894]
- mrpl24 (144529094): large subunit ribosomal protein L24 [K02895]
- rpl26 (144524602): large subunit ribosomal protein L26e [K02898]
- rpl27 (144530466): large subunit ribosomal protein L27e [K02901]
- mrpl28 (144515362): large subunit ribosomal protein L28 [K02902]
- rpl28 (144530910): large subunit ribosomal protein L28e [K02903]
- mrpl3 (144529176): large subunit ribosomal protein L3 [K02906]
- rpl30 (144529106): large subunit ribosomal protein L30e [K02908]
- rpl31 (144512945): large subunit ribosomal protein L31e [K02910]
- mrpl33 (144535699): large subunit ribosomal protein L33 [K02913]
- rpl34 (144534403): large subunit ribosomal protein L34e [K02915]
- rpl35 (144517831): large subunit ribosomal protein L35e [K02918]
- rpl36 (144523752): large subunit ribosomal protein L36e [K02920]
- rpl37 (144531658): large subunit ribosomal protein L37e [K02922]
- rpl39 (144524190): large subunit ribosomal protein L39e [K02924]
- uba52 (144523237): ubiquitin-large subunit ribosomal protein L40e [K02927]
- rpl7a (144531121): large subunit ribosomal protein L7Ae [K02936]
- rpl8 (144525487): large subunit ribosomal protein L8e [K02938]
- rplp1 (144529156): large subunit ribosomal protein LP1 [K02942]
- rplp2b (144516102): large subunit ribosomal protein LP2 [K02943]
- rplp2a (144517156): large subunit ribosomal protein LP2 [K02943]
- mrps12 (144519089): small subunit ribosomal protein S12 [K02950]
- rps12 (144533242): small subunit ribosomal protein S12e [K02951]
- mrps14 (144526221): small subunit ribosomal protein S14 [K02954]
- rps15 (144526727): small subunit ribosomal protein S15e [K02958]
- rps16 (144512295): small subunit ribosomal protein S16e [K02960]
- rps18 (144529461): small subunit ribosomal protein S18e [K02964]
- rps19 (144519386): small subunit ribosomal protein S19e [K02966]
- mrps2 (144531336): small subunit ribosomal protein S2 [K02967]
- rps20 (144537280): small subunit ribosomal protein S20e [K02969]
- mrps21 (144528747): small subunit ribosomal protein S21 [K02970]
- rps21 (144521399): small subunit ribosomal protein S21e [K02971]
- rps24 (144532572): small subunit ribosomal protein S24e [K02974]
- rps27a (144537677): ubiquitin-small subunit ribosomal protein S27Ae [K02977]
- rps27.2 (144519606): small subunit ribosomal protein S27e [K02978]
- rps27l (144522151): small subunit ribosomal protein S27e [K02978]
- rps27.1 (144529041): small subunit ribosomal protein S27e [K02978]
- rps28 (144526758): small subunit ribosomal protein S28e [K02979]
- rps29 (144533679): small subunit ribosomal protein S29e [K02980]
- rps3a (144525780): small subunit ribosomal protein S3Ae [K02984]
- rps4x (144534428): small subunit ribosomal protein S4e [K02987]
- mrps6 (144532032): small subunit ribosomal protein S6 [K02990]
- rps6 (144524642): small subunit ribosomal protein S6e [K02991]
- mrps7 (144530688): small subunit ribosomal protein S7 [K02992]
- rps7 (144532975): small subunit ribosomal protein S7e [K02993]
- rps8a (144526773): small subunit ribosomal protein S8e [K02995]
- rpsa (144530157): small subunit ribosomal protein SAe [K02998]
- rack1 (144524478): guanine nucleotide-binding protein subunit beta-2-like 1 protein [K14753]
- mrps25 (144521058): small subunit ribosomal protein S25 [K17404]
- mrps33 (144512154): small subunit ribosomal protein S33 [K17411]
- mrpl38 (144536591): large subunit ribosomal protein L38 [K17419]
- mrpl43 (144536002): large subunit ribosomal protein L43 [K17424]
- ASR27_gr02 (26128872): mitochondrial 12S ribosomal RNA [K26191]
